Organism: Leersia perrieri
Source: PlantRegMap
Method: promoter motif matches that lie in conserved elements or pass the FunTFBS conservation filter

Targets with a functional binding site (FunTFBS) (3):
LPERR01G34840, LPERR07G17750, LPERR01G11420

Targets with a motif in a conserved element (37):
LPERR07G18180, LPERR01G25180, LPERR03G24400, LPERR01G26850, LPERR05G20350, LPERR03G26030, EPlLPEG00000001236, LPERR02G13370, LPERR03G26040, LPERR05G13440, LPERR04G16450, LPERR02G01660, EPlLPEG00000000228, LPERR01G31650, LPERR01G27850, LPERR07G23160, LPERR11G12230, LPERR09G12090, LPERR02G07500, LPERR08G18900, LPERR03G32810, LPERR01G27340, LPERR01G16340, EPlLPEG00000001511, LPERR01G30590,
LPERR01G36760, LPERR09G15720, LPERR08G20450, LPERR04G16830, LPERR04G21690, EPlLPEG00000001923, LPERR01G07150, LPERR04G10080, LPERR02G20530, LPERR05G00800, LPERR12G15520, LPERR12G11440

Regulon: LPERR06G14120 targets
